NAD(+) biosynthesis in Latilactobacillus fuchuensis

Class: Cofactor biosynthesis. Proteins placed by automatic annotation (unreviewed entries).

Sub-pathway: nicotinate D-ribonucleotide from nicotinate
Step 1 of 1: nicotinate phosphoribosyltransferase (EC 6.3.4.21). Genes: pncB (LFUMFP_370022, A0A2N9DXA0)
  5-phospho-alpha-D-ribose 1-diphosphate + nicotinate + ATP + H2O = nicotinate beta-D-ribonucleotide + ADP + phosphate + diphosphate [RHEA:36163]

Sub-pathway: deamido-NAD(+) from nicotinate D-ribonucleotide
Step 1 of 1: nicotinate-nucleotide adenylyltransferase (EC 2.7.7.18). Genes: nadD (LFUMFP_310125, A0A2N9DWP4)
  nicotinate beta-D-ribonucleotide + ATP + H(+) = deamido-NAD(+) + diphosphate [RHEA:22860]

Sub-pathway: NAD(+) from deamido-NAD(+) (ammonia route)
Step 1 of 1: NAD(+) synthase (EC 6.3.1.5). Genes: nadE (LFUMFP_370021, A0A2N9DXB6)
  deamido-NAD(+) + NH4(+) + ATP = AMP + diphosphate + NAD(+) + H(+) [RHEA:21188]
